# Protein homeostasis > ubiquitin-proteasome system > ubiquitin-fold protein conjugation > SUMO conjugation (sumoylation) > SUMO activating E1 heterodimer

Organism: Brachypodium distachyon
Source: MapMan bin assignment (PLAZA 5.0)

Protein homeostasis > ubiquitin-proteasome system > ubiquitin-fold protein conjugation > SUMO conjugation (sumoylation) > SUMO activating E1 heterodimer > small component SAE1 (1):
- LOC100842795 (SUMO-activating enzyme subunit 1A)

Protein homeostasis > ubiquitin-proteasome system > ubiquitin-fold protein conjugation > SUMO conjugation (sumoylation) > SUMO activating E1 heterodimer > large component SAE2 (1):
LOC100839563

Identifier: 19.2.2.2.2
Parent bin: Protein homeostasis > ubiquitin-proteasome system > ubiquitin-fold protein conjugation > SUMO conjugation (sumoylation)
Child terms with annotated genes: Protein homeostasis > ubiquitin-proteasome system > ubiquitin-fold protein conjugation > SUMO conjugation (sumoylation) > SUMO activating E1 heterodimer > small component SAE1 (1); Protein homeostasis > ubiquitin-proteasome system > ubiquitin-fold protein conjugation > SUMO conjugation (sumoylation) > SUMO activating E1 heterodimer > large component SAE2 (1)
